Organism: Glaciibacter psychrotolerans. Proteins placed by automatic annotation (unreviewed entries).

Member: D-alanine--D-alanine ligase (EC 6.3.2.4). Genes: ddl (HNR05_002804, A0A7Z0EGD5), ddl (HNR05_001268, A0A7Z0J5G8)
  2 D-alanine + ATP = D-alanyl-D-alanine + ADP + phosphate + H(+) [RHEA:11224]
Member: UDP-N-acetylmuramate dehydrogenase (EC 1.3.1.98). Genes: murB (HNR05_002475, A0A7Z0EGV9)
  UDP-N-acetyl-alpha-D-muramate + NADP(+) = UDP-N-acetyl-3-O-(1-carboxyvinyl)-alpha-D-glucosamine + NADPH + H(+) [RHEA:12248]
Member: glutamate racemase (EC 5.1.1.3). Genes: murI (HNR05_001426, A0A7Z0EDI7)
  L-glutamate = D-glutamate [RHEA:12813]
Member: UDP-N-acetylmuramoyl-L-alanine--D-glutamate ligase (EC 6.3.2.9). Genes: murD (HNR05_000608, A0A7Z0J4W8)
  UDP-N-acetyl-alpha-D-muramoyl-L-alanine + D-glutamate + ATP = UDP-N-acetyl-alpha-D-muramoyl-L-alanyl-D-glutamate + ADP + phosphate + H(+) [RHEA:16429]
Member: UDP-N-acetylglucosamine 1-carboxyvinyltransferase (EC 2.5.1.7). Genes: murA (HNR05_001271, A0A7Z0EE14)
  phosphoenolpyruvate + UDP-N-acetyl-alpha-D-glucosamine = UDP-N-acetyl-3-O-(1-carboxyvinyl)-alpha-D-glucosamine + phosphate [RHEA:18681]
Member: UDP-N-acetylmuramate--L-alanine ligase (EC 6.3.2.8). Genes: murC (HNR05_000611, A0A7Z0ECV1)
  UDP-N-acetyl-alpha-D-muramate + L-alanine + ATP = UDP-N-acetyl-alpha-D-muramoyl-L-alanine + ADP + phosphate + H(+) [RHEA:23372]
Member: UDP-N-acetylmuramoyl-tripeptide--D-alanyl-D-alanine ligase (EC 6.3.2.10). Genes: murF (HNR05_000606, A0A7Z0J4X8)
  D-alanyl-D-alanine + UDP-N-acetyl-alpha-D-muramoyl-L-alanyl-gamma-D-glutamyl-meso-2,6-diaminopimelate + ATP = UDP-N-acetyl-alpha-D-muramoyl-L-alanyl-gamma-D-glutamyl-meso-2,6-diaminopimeloyl-D-alanyl-D-alanine + ADP + phosphate + H(+) [RHEA:28374]
Member: phospho-N-acetylmuramoyl-pentapeptide-transferase (EC 2.7.8.13). Genes: mraY (HNR05_000607, A0A7Z0J577)
  UDP-N-acetyl-alpha-D-muramoyl-L-alanyl-gamma-D-glutamyl-meso-2,6-diaminopimeloyl-D-alanyl-D-alanine + di-trans,octa-cis-undecaprenyl phosphate = di-trans,octa-cis-undecaprenyl diphospho-N-acetyl-alpha-D-muramoyl-L-alanyl-D-glutamyl-meso-2,6-diaminopimeloyl-D-alanyl-D-alanine + UMP [RHEA:28386]
Member: undecaprenyldiphospho-muramoylpentapeptide beta-N-acetylglucosaminyltransferase (EC 2.4.1.227). Genes: murG (HNR05_000610, A0A7Z0EC00)
  di-trans,octa-cis-undecaprenyl diphospho-N-acetyl-alpha-D-muramoyl-L-alanyl-D-glutamyl-meso-2,6-diaminopimeloyl-D-alanyl-D-alanine + UDP-N-acetyl-alpha-D-glucosamine = di-trans,octa-cis-undecaprenyl diphospho-[N-acetyl-alpha-D-glucosaminyl-(1->4)]-N-acetyl-alpha-D-muramoyl-L-alanyl-D-glutamyl-meso-2,6-diaminopimeloyl-D-alanyl-D-alanine + UDP + H(+) [RHEA:31227]
Member: lipid II isoglutaminyl synthase (glutamine-hydrolyzing) (EC 6.3.5.13); glutaminase (EC 3.5.1.2). Genes: gatD (HNR05_001057, A0A7Z0J5L4)
  beta-D-GlcNAc-(1->4)-Mur2Ac(oyl-L-Ala-gamma-D-Glu-L-Lys-D-Ala-D-Ala)-di-trans,octa-cis-undecaprenyl diphosphate + L-glutamine + ATP + H2O = beta-D-GlcNAc-(1->4)-Mur2Ac(oyl-L-Ala-D-isoglutaminyl-L-Lys-D-Ala-D-Ala)-di-trans,octa-cis-undecaprenyl diphosphate + L-glutamate + ADP + phosphate + H(+) [RHEA:57928]
  L-glutamine + H2O = L-glutamate + NH4(+) [RHEA:15889]
Member: lipid II isoglutaminyl synthase (glutamine-hydrolyzing) (EC 6.3.5.13). Genes: murT (HNR05_001056, A0A7Z0J5D1)
  beta-D-GlcNAc-(1->4)-Mur2Ac(oyl-L-Ala-gamma-D-Glu-L-Lys-D-Ala-D-Ala)-di-trans,octa-cis-undecaprenyl diphosphate + L-glutamine + ATP + H2O = beta-D-GlcNAc-(1->4)-Mur2Ac(oyl-L-Ala-D-isoglutaminyl-L-Lys-D-Ala-D-Ala)-di-trans,octa-cis-undecaprenyl diphosphate + L-glutamate + ADP + phosphate + H(+) [RHEA:57928]
  beta-D-GlcNAc-(1->4)-Mur2Ac(oyl-L-Ala-gamma-D-O-P-Glu-L-Lys-D-Ala-D-Ala)-di-trans,octa-cis-undecaprenyl diphosphate + NH4(+) = beta-D-GlcNAc-(1->4)-Mur2Ac(oyl-L-Ala-D-isoglutaminyl-L-Lys-D-Ala-D-Ala)-di-trans,octa-cis-undecaprenyl diphosphate + phosphate + H(+) [RHEA:57932]
  beta-D-GlcNAc-(1->4)-Mur2Ac(oyl-L-Ala-gamma-D-Glu-L-Lys-D-Ala-D-Ala)-di-trans,octa-cis-undecaprenyl diphosphate + ATP = beta-D-GlcNAc-(1->4)-Mur2Ac(oyl-L-Ala-gamma-D-O-P-Glu-L-Lys-D-Ala-D-Ala)-di-trans,octa-cis-undecaprenyl diphosphate + ADP [RHEA:59488]
Other members. Genes: murE (HNR05_000605, A0A7Z0J5E4)

Pathway: peptidoglycan biosynthesis (cell wall biogenesis) in Glaciibacter psychrotolerans.
